A KEGG organism pathway
Organism: Neodiprion fabricii (Eukaryotes > Animals > Insects > Hymenoptera)
Genes are placed on KEGG's reference pathway by orthology. The organism may not use every step.

## Genes
- 124184195: RING-box protein 1A [K03868; EC 2.3.2.32]
- 124184196: RING-box protein 1-like [K03868; EC 2.3.2.32]
- Cul4 (124176867): cullin-4A isoform X1 [K10609]
- pic (124186281): DNA damage-binding protein 1 [K10610]
- Xpc (124185781): DNA repair protein complementing XP-C cells homolog isoform X1 [K10838]
- Rad23 (124174446): UV excision repair protein RAD23 homolog [K10839]
- 124182098: DNA excision repair protein ERCC-6-like [K10841]
- RpII215 (124186066): DNA-directed RNA polymerase II subunit RPB1 [K03006; EC 2.7.7.6]
- RpII140 (124180967): DNA-directed RNA polymerase II subunit RPB2 [K03010; EC 2.7.7.6]
- RpII33 (124182780): DNA-directed RNA polymerase II subunit RPB3 isoform X1 [K03011]
- Rpb5 (124186468): DNA-directed RNA polymerases I, II, and III subunit RPABC1 [K03013]
- RpII18 (124186254): DNA-directed RNA polymerases I, II, and III subunit RPABC2 [K03014]
- Rpb7 (124181074): DNA-directed RNA polymerase II subunit RPB7 [K03015]
- Rpb8 (124186011): DNA-directed RNA polymerases I, II, and III subunit RPABC3 isoform X1 [K03016]
- RpII15 (124179809): DNA-directed RNA polymerase II subunit RPB9 [K03017]
- Rpb10 (124176361): DNA-directed RNA polymerases I, II, and III subunit RPABC5 [K03007]
- Rpb12 (124183915): DNA-directed RNA polymerases I, II, and III subunit RPABC4 [K03009]
- Rpb11 (124177151): DNA-directed RNA polymerase II subunit RPB11 [K03008]
- Polr2M (124185946): uncharacterized protein LOC124185946 [K21987]
- Cdk7 (124185349): cyclin-dependent kinase 7 [K02202; EC 2.7.11.22, 2.7.11.23]
- Mat1 (124183087): CDK-activating kinase assembly factor MAT1 [K10842]
- CycH (124180137): cyclin-H [K06634]
- hay (124175680): general transcription and DNA repair factor IIH helicase subunit XPB [K10843; EC 5.6.2.4]
- Xpd (124186872): general transcription and DNA repair factor IIH helicase subunit XPD isoform X1 [K10844; EC 5.6.2.3]
- Tfb5 (124183335): general transcription factor IIH subunit 5 [K10845]
- Tfb1 (124184224): general transcription factor IIH subunit 1 isoform X1 [K03141]
- Ssl1 (124182273): general transcription factor IIH subunit 2 [K03142]
- Tfb4 (124182556): general transcription factor IIH subunit 3 isoform X1 [K03143]
- mrn (124183812): general transcription factor IIH subunit 4 isoform X1 [K03144]
- Xpac (124186215): DNA repair protein complementing XP-A cells homolog isoform X1 [K10847]
- RpA-70 (124183060): replication protein [K07466]
- RPA2 (124178655): replication protein [K10739]
- 124175983: replication protein [K10740]
- mei-9 (124180518): DNA repair endonuclease XPF isoform X1 [K10848; EC 3.1.-.-]
- Ercc1 (124177202): DNA excision repair protein ERCC-1 isoform X1 [K10849]
- DNApol-delta (124184572): DNA polymerase delta catalytic subunit isoform X1 [K02327; EC 2.7.7.7]
- PolD2 (124181905): DNA polymerase delta subunit 2 [K02328]
- DNApol-epsilon255 (124181303): DNA polymerase epsilon catalytic subunit 1 isoform X1 [K02324; EC 2.7.7.7]
- DNApol-epsilon58 (124186839): DNA polymerase epsilon subunit 2 [K02325; EC 2.7.7.7]
- Chrac-14 (124176974): DNA polymerase epsilon subunit 3 [K02326; EC 2.7.7.7]
- PolE4 (124181187): DNA polymerase epsilon subunit 4 [K03506; EC 2.7.7.7]
- PCNA (124176077): proliferating cell nuclear antigen [K04802]
- Gnf1 (124185943): replication factor [K10754]

Name of this pathway: Nucleotide excision repair - Neodiprion fabricii
KEGG pathway nfb03420
Class: Genetic Information Processing > Replication and repair
